Gut microbiome atlas model msp_2010: Synthesis and degradation of ketone bodies
Organism: unclassified Anaeroplasmataceae (metagenomic species pangenome msp_2010)
3 reactions.
The model file names no subsystems; reactions are grouped by the subsystem or pathway that their identifiers have in BiGG, VMH, KEGG or MetaCyc, so a group may be only a fragment of its pathway.

1. (S)-3-Hydroxy-3-methylglutaryl-CoA acetoacetate-lyase (rxn00991), EC 4.1.3.4
   HMG-CoA ⇌ Acetyl-CoA + Acetoacetate  (cytosol)

2. Succinyl-CoA:3-oxo-acid CoA-transferase (rxn00290), EC 2.8.3.5
   Succinyl-CoA + Acetoacetate ⇌ Succinate + Acetoacetyl-CoA  (cytosol)

3. (R)-3-Hydroxybutanoate:NAD+ oxidoreductase (rxn00992), EC 1.1.1.30
   NAD + (R)-3-Hydroxybutanoate ⇌ NADH + H+ + Acetoacetate  (cytosol)